Linoleic acid (LA) metabolism

Organism: Caenorhabditis elegans
Source: Reactome R-CEL-2046105; GO: linoleic acid metabolic process (GO:0043651)

Inferred computationally, by protein orthology, from the curated human pathway; names of forms and residue numbers follow that pathway's proteins.

References, PMID: 12324224, 17168669, 10903473, 8609415, 14636670

Parent pathway: alpha-linolenic (omega3) and linoleic (omega6) acid metabolism

Steps in order:

Step 1. Activation of linoleic acid to linoleoyl-CoA
Inputs: LA [endoplasmic reticulum lumen] + ATP(4-) [endoplasmic reticulum membrane] + CoA-SH [endoplasmic reticulum lumen]
Outputs: LA-CoA [endoplasmic reticulum lumen] + PPi [endoplasmic reticulum membrane] + AMP [endoplasmic reticulum membrane]
Catalyst: ACSL1 [endoplasmic reticulum membrane], long-chain fatty acid-CoA ligase activity (EC 6.2.1.3)
Where:
  LA = linoleic acid
  CoA-SH = coenzyme A(4-)
  LA-CoA = linoleoyl-CoA(4-)
  ACSL1 = complex of Mg2+, acs-18(1-698)
References, PMID: 7061494, 18024425, 20480548
Leads to: step 2

Step 2. Desaturation of Linoleoyl-CoA to gamma-linolenoyl-CoA
Inputs: 2 NADH + LA-CoA + O2
Outputs: 2 H2O + 2 NAD + GLA-CoA
Takes place in: endoplasmic reticulum lumen
Catalyst: fat-4 [endoplasmic reticulum membrane], acyl-CoA 6-desaturase activity (EC 1.14.19.3)
Where:
  GLA-CoA = gamma-linolenoyl-CoA
References, PMID: 12562861, 12713571, 11988075, 8386433
Leads to: step 3

Step 3. Elongation of gamma-lenolenoyl-CoA to dihomo-gamma-lenolenoyl-CoA
Inputs: Malonyl-CoA + GLA-CoA + 2 NADPH
Outputs: DGL-CoA + 2 NADP+ + H2O + CoA-SH + CO2
Takes place in: endoplasmic reticulum lumen
Catalyst: elo-3 [endoplasmic reticulum membrane], fatty acid elongase activity (EC 2.3.1.199)
Where:
  DGL-CoA = all-cis-icosa-8,11,14-trienoyl-CoA
References, PMID: 17168669, 10970790, 8609415, 9732298
Leads to: step 4

Step 4. Desaturation of dihomo-gamma-lenolenoyl-CoA to arachidonoyl-CoA
Inputs: 2 NADH + DGL-CoA + O2
Outputs: arachidonoyl-CoA (AA-CoA) + 2 H2O + 2 NAD
Takes place in: endoplasmic reticulum lumen
Catalyst: Homologues of FADS1 [endoplasmic reticulum membrane], omega-6 fatty acid desaturase activity
Where:
  arachidonoyl-CoA (AA-CoA) = arachidonoyl-CoA(4-)
  Homologues of FADS1 = any of fat-4, fat-3
References, PMID: 10769175, 10601301

Step 5. Desaturation of tetracosatetraenoyl-CoA to tetracosapentaenoyl-CoA
Inputs: 2 NADH + O2 + TTA-CoA
Outputs: 2 H2O + TPA-CoA + 2 NAD
Takes place in: endoplasmic reticulum lumen
Catalyst: fat-4 [endoplasmic reticulum membrane], acyl-CoA 6-desaturase activity (EC 1.14.19.3)
Where:
  TTA-CoA = (9Z,12Z,15Z,18Z)-tetracosatetraenoyl-CoA
  TPA-CoA = (6Z,9Z,12Z,15Z,18Z)-tetracosapentaenoyl-CoA(4-)
References, PMID: 1834642, 11988075
Leads to: step 6

Step 6. Translocation of tetracosapentaenoyl-CoA to peroxisomes
Inputs: TPA-CoA [endoplasmic reticulum lumen] + ATP(4-) [endoplasmic reticulum membrane]
Outputs: Pi [endoplasmic reticulum membrane] + ADP(3-) [endoplasmic reticulum membrane] + TPA-CoA [peroxisomal matrix]
Catalyst: pmp-4 [peroxisomal membrane], long-chain fatty acid transmembrane transporter activity (EC 7.6.2.4)
References, PMID: 9684854, 11500517, 12897190

Genes (5): acs-18, elo-3, fat-3, fat-4, pmp-4